Protein localization

Organism: Mus musculus
Source: Reactome R-MMU-9609507; GO: intracellular protein localization (GO:0008104)

Inferred computationally, by protein orthology, from the curated human pathway; names of forms and residue numbers follow that pathway's proteins.

References, PMID: 17998403, 28787099, 21464226, 26172624, 19453276, 17696772, 28301740, 18174896, 25177298, 28765093

Contains the pathways:
- Class I peroxisomal membrane protein import
- Peroxisomal protein import
- Insertion of tail-anchored proteins into the endoplasmic reticulum membrane
- Mitochondrial protein import

Members (sub-pathways included) (105): Abcd1, Abcd2, Abcd3, Acaa1b, Acbd5, Acot1, Acot2, Acot3, Acot4, Acot5, Acot8, Acox1, Acox2, Acox3, Agps, Agxt, Aldh3a2, Amacr, App, Atad1, Atp5f1b, Atp5mc3, Baat, Cat, Coq2, Crat, Crot, Cyb5a, Dao, Ddo, Decr2, Dhrs4, Ech1, Eci2, Ehhadh, Emd, Ephx2, Fis1, Fxn, Gdap1, Gnpat, Gstk1, Hacl1, Hao1, Hao2, Hmgcl, Hmox1, Hscb, Hsd17b4, Hspd1, Ide, Idh1, Ldhd, Lonp2, Mlycd, Mpv17, Ndufb8, Nos2, Nudt19, Nudt7, Otc, Paox, Pecr, Pex1, Pex10, Pex11b, Pex12, Pex13, Pex14, Pex16, Pex19, Pex2, Pex26, Pex3, Pex5, Pex6, Pex7, Phyh, Pipox, Pitrm1, Prnp, Pxmp2, Pxmp4, Rps27a, Scp2, Sec61b, Sec61g, Serp1, Sgta, Slc25a17, Slc27a2, Stx1a, Stx5a, Tysnd1, Uba52, Ubb, Ubc, Ube2d1, Ube2d2a, Ube2d3, Ube2j2, Usp9x, Vamp2, Vapa, Zfand6